A KEGG organism pathway
Organism: Marinitoga aeolica (Prokaryotes > Bacteria > Thermotogota > Marinitoga)
The steps and any description are KEGG's general ones. This genome's genes are matched to them by orthology.
Only part of this genome's gene assignments is listed here.

[Reaction sequence 1 (genes listed for only part of it)]
1. Pantothenate => D-4'-Phosphopantothenate. Reaction R03018.
2. D-4'-Phosphopantothenate => (R)-4'-Phosphopantothenoyl-L-cysteine. CTP + D-4'-Phosphopantothenate + L-Cysteine <=> CMP + Diphosphate + (R)-4'-Phosphopantothenoyl-L-cysteine (R04231, EC 6.3.2.5). Catalysed by phosphopantothenoylcysteine decarboxylase / phosphopantothenate---cysteine ligase: coaBC (JRV97_10350).
3. (R)-4'-Phosphopantothenoyl-L-cysteine => Pantetheine 4'-phosphate. (R)-4'-Phosphopantothenoyl-L-cysteine <=> Pantetheine 4'-phosphate + CO2 (R03269, EC 4.1.1.36). Catalysed by phosphopantothenoylcysteine decarboxylase / phosphopantothenate---cysteine ligase: coaBC.
4. Pantetheine 4'-phosphate <=> Dephospho-CoA. ATP + Pantetheine 4'-phosphate <=> Diphosphate + Dephospho-CoA (R03035, EC 2.7.7.3). Catalysed by pantetheine-phosphate adenylyltransferase: coaD (JRV97_02470).
5. Dephospho-CoA => CoA. Reaction R00130.

[Further reactions]
* 3-Methyl-2-oxobutanoic acid => 2-Dehydropantoate. 5,10-Methylenetetrahydrofolate + 3-Methyl-2-oxobutanoic acid + H2O <=> Tetrahydrofolate + 2-Dehydropantoate (R01226, EC 2.1.2.11). Catalysed by 3-methyl-2-oxobutanoate hydroxymethyltransferase: panB (JRV97_05275).
* L-Valine <=> 3-Methyl-2-oxobutanoic acid. L-Valine + 2-Oxoglutarate <=> 3-Methyl-2-oxobutanoic acid + L-Glutamate (R01214, EC 2.6.1.42). Catalysed by branched-chain amino acid aminotransferase: JRV97_10390.
* CoA + Apo-[acyl-carrier protein] => Acyl-carrier protein + Adenosine 3',5'-bisphosphate. CoA + Apo-[acyl-carrier protein] <=> Adenosine 3',5'-bisphosphate + Acyl-carrier protein (R01625, EC 2.7.8.7). Catalysed by holo-[acyl-carrier protein] synthase: acpS (JRV97_10725).

This pathway is Pantothenate and CoA biosynthesis - Marinitoga aeolica.
KEGG pathway maeo00770
Class: Metabolism > Metabolism of cofactors and vitamins

[Modules complete in this genome]
* Coenzyme A biosynthesis, pantothenate => CoA (M00120)
